# Glycosaminoglycan degradation - Poecilia formosa (Amazon molly)
KEGG pathway pfor00531
Organism: Poecilia formosa (Amazon molly) (Eukaryotes > Animals > Fishes > other Teleostei)
The steps and any description are KEGG's general ones. This genome's genes are matched to them by orthology.
Class: Metabolism > Glycan biosynthesis and metabolism

Heparan sulfate degradation (module M00078, complete in this genome)
1. Heparan sulfate <=> (GlcA)2 (GlcN)1 (GlcNAc)1 (LIdoA)1 (S)4. Heparan sulfate + H2O <=> Heparan sulfate + G13034 (R07811, EC 3.2.1.166, 3.2.1.-). Catalysed by heparanase: hpse (103152308); heparanase 2: hpse2 (103152246).
2. (GlcA)2 (GlcN)1 (GlcNAc)1 (LIdoA)1 (S)4 => (GlcA)2 (GlcN)1 (GlcNAc)1 (LIdoA)1 (S)3. G13034 + H2O <=> G13035 + Sulfate (R07812, EC 3.1.6.13). Catalysed by iduronate 2-sulfatase: ids (103149292).
3. (GlcA)2 (GlcN)1 (GlcNAc)1 (LIdoA)1 (S)3 => (GlcA)2 (GlcN)1 (GlcNAc)1 (S)3. G13035 + H2O <=> G13036 + L-Iduronic acid (R07813, EC 3.2.1.76). Catalysed by L-iduronidase: idua (103141354).
4. (GlcA)2 (GlcN)1 (GlcNAc)1 (S)3 => (GlcA)2 (GlcN)1 (GlcNAc)1 (S)2. G13036 + H2O <=> G13037 + Sulfate (R07814, EC 3.10.1.1). Catalysed by N-sulfoglucosamine sulfohydrolase: 103150518, 103150523.
5. (GlcA)2 (GlcN)1 (GlcNAc)1 (S)2 => (GlcA)2 (GlcNAc)2 (S)2. Acetyl-CoA + G13037 <=> CoA + G13038 (R07815, EC 2.3.1.78). Catalysed by heparan-alpha-glucosaminide N-acetyltransferase: hgsnat (103137789), 103148274.
6. (GlcA)2 (GlcNAc)2 (S)2 => (GlcA)2 (GlcNAc)1 (S)2. G13038 + H2O <=> G13039 + N-Acetyl-D-glucosamine (R07816, EC 3.2.1.50). Catalysed by alpha-N-acetylglucosaminidase: 103142497, 103142528.
7. (GlcA)2 (GlcNAc)1 (S)2 => (GlcA)2 (GlcNAc)1 (S)1. Reaction R07817. No gene is listed for this step.
8. (GlcA)2 (GlcNAc)1 (S)1 => (GlcA)1 (GlcNAc)1 (S)1. G13040 + H2O <=> G09660 + D-Glucuronate (R07818, EC 3.2.1.31). Catalysed by beta-glucuronidase: gusb (103133841).
9. (GlcA)1 (GlcNAc)1 (S)1 => (GlcA)1 (GlcNAc)1. G09660 + H2O <=> G02632 + Sulfate (R07819, EC 3.1.6.14). Catalysed by N-acetylglucosamine-6-sulfatase: gnsa (103140202), gnsb (103151749).

Keratan sulfate degradation (module M00079, complete in this genome)
1. Keratan sulfate => (Gal)2 (GlcNAc)2 (S)3. Reaction R07805. No gene is listed for this step.
2. (Gal)2 (GlcNAc)2 (S)3 => (Gal)2 (GlcNAc)2 (S)2. G01945 + H2O <=> G01977 + Sulfate (R07806, EC 3.1.6.4). Catalysed by N-acetylgalactosamine-6-sulfatase: galns (103139344).
3. (Gal)2 (GlcNAc)2 (S)2 => (Gal)1 (GlcNAc)2 (S)2. G01977 + H2O <=> G13073 + D-Galactose (R07807, EC 3.2.1.23). Catalysed by beta-galactosidase: 103137808, 103148459.
4. (Gal)1 (GlcNAc)2 (S)2 => (Gal)1 (GlcNAc)2 (S)1. G13073 + H2O <=> G13074 + Sulfate (R07808, EC 3.1.6.14). Catalysed by N-acetylglucosamine-6-sulfatase: gnsa, gnsb.
5. (Gal)1 (GlcNAc)2 (S)1 => (Gal)1 (GlcNAc)1 (S)1. G13074 + H2O <=> G01391 + N-Acetyl-D-glucosamine (R07809, EC 3.2.1.52). Catalysed by hexosaminidase: hexb (103135890), hexa (103141324).
  Alternative to steps 4-5: (Gal)1 (GlcNAc)2 (S)2 => (Gal)1 (GlcNAc)1 (S)1. G13073 + H2O <=> G01391 + N-Acetyl-D-glucosamine 6-sulfate (R07810, EC 3.2.1.52). Catalysed by hexosaminidase: hexb, hexa.

Dermatan sulfate degradation (module M00076, complete in this genome)
1. Dermatan sulfate => (GalNAc)2 (GlcA)1 (LIdoA)1 (S)3. Reaction R07820. No gene is listed for this step.
2. (GalNAc)2 (GlcA)1 (LIdoA)1 (S)3 => (GalNAc)2 (GlcA)1 (LIdoA)1 (S)2. G13041 + H2O <=> G13042 + Sulfate (R07821, EC 3.1.6.13). Catalysed by iduronate 2-sulfatase: ids.
3. (GalNAc)2 (GlcA)1 (LIdoA)1 (S)2 => (GalNAc)2 (GlcA)1 (S)2. G13042 + H2O <=> G12336 + L-Iduronic acid (R07822, EC 3.2.1.76). Catalysed by L-iduronidase: idua.
4. (GalNAc)2 (GlcA)1 (S)2 => (GalNAc)2 (GlcA)1 (S)1. G12336 + H2O <=> G13043 + Sulfate (R07823, EC 3.1.6.12). Catalysed by arylsulfatase B: arsb (103135837).
5. (GalNAc)2 (GlcA)1 (S)1 => DWA-2. G13043 + H2O <=> DWA-2 + N-Acetylgalactosamine (R07824, EC 3.2.1.35). Catalysed by hyaluronoglucosaminidase: hyal2a (103136956), hyal1 (103136965), 103137977, 103138453, 103138462, hyal4 (103152701), hyal6 (103152702), spam1 (103152703), 103154001, hyal3 (103155921).

Further reactions
  (GalNAc)2 (GlcA)1 (S)2 => DWA-2. G12336 + H2O <=> DWA-2 + N-Acetylgalactosamine 4-sulfate (R07825, EC 3.2.1.35). Catalysed by hyaluronoglucosaminidase: hyal2a, hyal1, 103137977, 103138453, 103138462, hyal4, hyal6, spam1, 103154001, hyal3.
  Hyaluronic acid => (GlcA)2 (GlcNAc)2. Hyaluronic acid + H2O <=> Hyaluronic acid + G00526 (R10905, EC 3.2.1.35). Catalysed by hyaluronoglucosaminidase: hyal2a, hyal1, 103137977, 103138453, 103138462, hyal4, hyal6, spam1, 103154001, hyal3.
  (GlcA)2 (GlcNAc)2 => (GlcA)1 (GlcNAc)2. G00526 + H2O <=> G00711 + D-Glucuronate (R10830, EC 3.2.1.31). Catalysed by beta-glucuronidase: gusb.

Modules complete in this genome
  Dermatan sulfate degradation (M00076)
  Chondroitin sulfate degradation (M00077)
  Heparan sulfate degradation (M00078)
  Keratan sulfate degradation (M00079)
